Folate biosynthesis in Parvimonas micra KCOM 1535 ChDC B708

Genome GCF_000800295.1 (Tissierellia); 5 of 9 orthologous groups present.

- NIF3, GTP cyclohydrolase II (COG0327; EC 3.5.4.16): NW74_RS03710 (WP_302050448.1, 246 aa)
  GTP + H2O = 7,8-dihydroneopterin 3'-triphosphate + formate + H(+)
- FolK, 7,8-dihydro-6-hydroxymethylpterin-pyrophosphokinase (COG0801; EC 2.7.6.3): NW74_RS05955 (WP_041954420.1, 155 aa)
  6-hydroxymethyl-7,8-dihydropterin + ATP = (7,8-dihydropterin-6-yl)methyl diphosphate + AMP + H(+)
- FolP, Dihydropteroate synthase (COG0294; EC 2.5.1.15): NW74_RS05960 (WP_041954422.1, 324 aa)
  (7,8-dihydropterin-6-yl)methyl diphosphate + 4-aminobenzoate = 7,8-dihydropteroate + diphosphate
- FolC, Folylpolyglutamate synthase/Dihydrofolate synthase (COG0285; EC 6.3.2.12;EC 6.3.2.17): NW74_RS03185 (WP_041953784.1, 425 aa)
  7,8-dihydropteroate + L-glutamate + ATP = 7,8-dihydrofolate + ADP + phosphate + H(+); (6S)-5,6,7,8-tetrahydrofolyl-(gamma-L-Glu)(n) + L-glutamate + ATP = (6S)-5,6,7,8-tetrahydrofolyl-(gamma-L-Glu)(n+1) + ADP + phosphate + H(+)
- FolA, Dihydrofolate reductase (COG0262; EC 1.5.1.3): NW74_RS06215 (WP_041954502.1, 166 aa)
  (6S)-5,6,7,8-tetrahydrofolate + NADP(+) = 7,8-dihydrofolate + NADPH + H(+)
Not found in this genome: FolE (COG0302), FolE2 (COG1469), PhoA (COG1785), FolB (COG1539)
